Solute transport > carrier-mediated transport > anion channel / anion:proton antiporter (CLC)
Triticum aestivum, MapMan bin assignment (PLAZA 5.0)

Identifier: 24.2.15
Parent bin: Solute transport > carrier-mediated transport

Genes assigned to this bin (33):
LOC123190802, LOC123143623, LOC123136113, LOC123090766, LOC123189297, LOC123047138, LOC123132087, LOC123075064, LOC123143624, LOC123071605, TraesCS6B03G0895200, LOC123136114, LOC123105489, LOC123150982, LOC123070428, LOC123058874, LOC123078872, LOC123061768, LOC123077583, LOC123132086, LOC100682476, LOC123164398, LOC123053389, LOC123060504, LOC123054948,
LOC123077584, LOC123069069, LOC123095780, LOC123128216, LOC123113787, LOC123045549, LOC123156178, LOC123145318
